Organism: Candidatus Pristimantibacillus lignocellulolyticus, genome GCA_023639215.1 (Bacilli); 11 of 21 orthologous groups of one pathway present.

- TufA, Translation elongation factor EF-Tu, a GTPase (COG0050): NAG76_08130 (URN96183.1, 396 aa)
- Pth, Peptidyl-tRNA hydrolase (COG0193; EC 3.1.1.29): NAG76_07030 (URN95979.1, 186 aa)
- PrfA, Protein chain release factor RF1 (COG0216): NAG76_07340 (URN96035.1, 358 aa)
- Efp, Translation elongation factor P (EF-P)/translation initiation factor 5A (eIF-5A) (COG0231): NAG76_21005 (URN94270.1, 185 aa)
- Tsf, Translation elongation factor EF-Ts (COG0264): NAG76_16595 (URN93439.1, 216 aa)
- InfC, Translation initiation factor IF-3 (COG0290): NAG76_13035 (URN96835.1, 165 aa), NAG76_22105 (URN94480.1, 159 aa)
- InfA, Translation initiation factor IF-1 (COG0361): NAG76_08275 (URN96212.1, 71 aa)
- FusA, Translation elongation factor EF-G, a GTPase (COG0480): NAG76_08125 (URN96182.1, 692 aa)
- InfB, Translation initiation factor IF-2, a GTPase (COG0532): NAG76_16660 (URN96866.1, 895 aa)
- PrfB, Protein chain release factor PrfB (COG1186): NAG76_07805 (URN96124.1, 368 aa)
- PrfC, Peptide chain release factor RF-3 (COG4108): NAG76_12545 (URN92682.1, 526 aa)
Not found in this genome: SUI1 (COG0023), SUI2 (COG1093), GCD2 (COG1184), eRF1 (COG1503), GCD7 (COG1601), TIF6 (COG1976), EFB1 (COG2092), SelB (COG3276), TEF1 (COG5256), GCD11 (COG5257)

Pathway or system: Translation factors.
